UMP biosynthesis via salvage pathway in Sphaerisporangium rubeum

Class: Pyrimidine metabolism. Proteins placed by automatic annotation (unreviewed entries).

Sub-pathway: UMP from uracil
Step 1 of 1: uracil phosphoribosyltransferase (EC 2.4.2.9). Genes: upp (BJ992_000088, A0A7X0M421)
  UMP + diphosphate = 5-phospho-alpha-D-ribose 1-diphosphate + uracil [RHEA:13017]
